Clusters of the STRING functional association network
Organism: Cajanus cajan
Each line gives the genes, then the name.

KK1_037204, KK1_034624, KK1_027235, KK1_025935, KK1_025937 -> GBBH-like, N-terminal domain superfamily, and TspO/MBR family
KK1_048516, KK1_047355, KK1_047286, KK1_046028, KK1_045799, KK1_041555, KK1_041485, KK1_040112, KK1_037672, KK1_037541, KK1_037674, KK1_033246, KK1_031581, KK1_030679, KK1_029815, KK1_028324, KK1_027374, KK1_027373, KK1_026125, KK1_025506, KK1_002329, KK1_003082, KK1_003083, KK1_003151, KK1_003482, KK1_003785, KK1_013802, KK1_017193, KK1_018602, KK1_019293, KK1_013426, KK1_024013, KK1_022320, KK1_011105, KK1_004835, KK1_006210, KK1_006209, KK1_006659, KK1_006835, KK1_007118, KK1_007983, KK1_019772, KK1_020033, KK1_020495, KK1_020481, KK1_050132 -> Mixed, incl. 5-3 exoribonuclease activity, and IQ domain-containing protein IQM
KK1_041555, KK1_040112, KK1_037672, KK1_033246, KK1_031581, KK1_030679, KK1_026125, KK1_025506, KK1_003082, KK1_003083, KK1_003482, KK1_017193, KK1_018602, KK1_013426, KK1_024013, KK1_022320, KK1_011105, KK1_004835, KK1_006659, KK1_006835, KK1_007118, KK1_019772, KK1_020033, KK1_020481 -> Mixed, incl. 5-3 exoribonuclease activity, and CID domain
KK1_041555, KK1_040112, KK1_037672, KK1_033246, KK1_031581, KK1_026125, KK1_025506, KK1_003082, KK1_003083, KK1_003482, KK1_018602, KK1_013426, KK1_022320, KK1_011105, KK1_004835, KK1_006835, KK1_007118, KK1_020033 -> Mixed, incl. 5-3 exoribonuclease activity, and CID domain
KK1_040112, KK1_033246, KK1_031581, KK1_003082, KK1_018602, KK1_013426, KK1_022320, KK1_011105, KK1_007118, KK1_020033 -> 5-3 exoribonuclease activity, and CID domain
KK1_040112, KK1_031581, KK1_003082, KK1_013426, KK1_007118 -> 5-3 exoribonuclease activity, and RNA polymerase II complex binding
KK1_037672, KK1_026125, KK1_025506, KK1_004835, KK1_006835 -> Mixed, incl. LIS1 homology motif, and Nuclear speck
KK1_017193, KK1_024013, KK1_006659, KK1_019772, KK1_020481 -> IQ domain-containing protein IQM, and Ubiquitin domain
KK1_048516, KK1_047355, KK1_047286, KK1_046028, KK1_045799, KK1_041485, KK1_037541, KK1_037674, KK1_029815, KK1_028324, KK1_027374, KK1_027373, KK1_002329, KK1_003785, KK1_019293, KK1_006210, KK1_006209, KK1_007983, KK1_020495, KK1_050132 -> Mixed, incl. TIR domain, and GPCR-chaperone
KK1_047286, KK1_046028, KK1_045799, KK1_041485, KK1_037674, KK1_029815, KK1_028324, KK1_027373, KK1_002329, KK1_003785, KK1_006210, KK1_006209, KK1_007983, KK1_020495, KK1_050132 -> Mixed, incl. TIR domain, and Fn3-like domain
KK1_046028, KK1_041485, KK1_037674, KK1_029815, KK1_028324, KK1_027373, KK1_003785, KK1_006210, KK1_006209, KK1_007983 -> Mixed, incl. Fn3-like domain, and GPCR-chaperone
KK1_029815, KK1_027373, KK1_003785, KK1_006209, KK1_007983 -> Mixed, incl. Fn3-like domain, and GPCR-chaperone
KK1_048516, KK1_047355, KK1_037541, KK1_027374, KK1_019293 -> Mixed, incl. GPCR-chaperone, and Pentacotripeptide-repeat region of PRORP
KK1_047944, KK1_045196, KK1_044521, KK1_044516, KK1_041751, KK1_039594, KK1_037720, KK1_033557, KK1_025517, KK1_025017, KK1_024778, KK1_001083, KK1_001885, KK1_002937, KK1_014131, KK1_014437, KK1_014585, KK1_023700, KK1_017066, KK1_017368, KK1_017760, KK1_017845, KK1_018802, KK1_013615, KK1_023779, KK1_008386, KK1_009733, KK1_009973, KK1_010245, KK1_010950, KK1_006015, KK1_006370, KK1_006980, KK1_008259, KK1_020106, KK1_021322, KK1_021354, KK1_002216 -> Mostly uncharacterized, incl. TNF signaling, and DTW domain-containing protein DTWD2/TAPT
KK1_044521, KK1_044516, KK1_041751, KK1_037720, KK1_033557, KK1_025517, KK1_025017, KK1_024778, KK1_001083, KK1_001885, KK1_002937, KK1_014131, KK1_014437, KK1_014585, KK1_023700, KK1_017066, KK1_017368, KK1_017845, KK1_008386, KK1_009733, KK1_009973, KK1_010245, KK1_010950, KK1_006015, KK1_006370, KK1_020106 -> Mostly uncharacterized, incl. DTW domain-containing protein DTWD2/TAPT, and Bacterial extracellular solute-binding protein
KK1_044521, KK1_044516, KK1_041751, KK1_025517, KK1_024778, KK1_001885, KK1_002937, KK1_014131, KK1_014437, KK1_017066, KK1_017368, KK1_017845, KK1_008386, KK1_009733, KK1_009973, KK1_010245, KK1_010950, KK1_006015, KK1_006370 -> Mixed, incl. DTW domain-containing protein DTWD2/TAPT, and Bacterial extracellular solute-binding protein
KK1_044521, KK1_044516, KK1_014131, KK1_014437, KK1_017066, KK1_017368, KK1_017845, KK1_006370 -> Mixed, incl. Bacterial extracellular solute-binding protein, and BipA, domain V
KK1_041751, KK1_024778, KK1_002937, KK1_009733, KK1_010950, KK1_006015 -> DTW domain-containing protein DTWD2/TAPT, and X-domain of DnaJ-containing
KK1_037720, KK1_025017, KK1_001083, KK1_014585, KK1_020106 -> Mixed, incl. Protein LAZY1, and Glycosyl hydrolases family 9, Asp/Glu active sites
KK1_047944, KK1_045196, KK1_039594, KK1_017760, KK1_018802, KK1_013615, KK1_023779, KK1_006980, KK1_008259, KK1_021322, KK1_021354, KK1_002216 -> Mixed, incl. TNF signaling, and J-protein Zuotin/DnaJC2
KK1_047944, KK1_018802, KK1_013615, KK1_023779, KK1_008259, KK1_021354, KK1_002216 -> TNF signaling, and Positive regulation of telomerase activity
KK1_044464, KK1_043975, KK1_039389, KK1_038707, KK1_037607, KK1_036117, KK1_033346, KK1_033207, KK1_032794, KK1_032718, KK1_031451, KK1_031414, KK1_028989, KK1_029000, KK1_027555, KK1_001104, KK1_001477, KK1_001556, KK1_002822, KK1_014208, KK1_015102, KK1_023181, KK1_017623, KK1_018597, KK1_018599, KK1_013076, KK1_008339, KK1_010510, KK1_019879, KK1_019996, KK1_020462, KK1_021003, KK1_050382 -> Mixed, incl. ELMO domain, and Tubulin complex assembly
KK1_044464, KK1_039389, KK1_038707, KK1_037607, KK1_036117, KK1_033346, KK1_033207, KK1_032794, KK1_032718, KK1_031451, KK1_031414, KK1_028989, KK1_029000, KK1_001104, KK1_001556, KK1_002822, KK1_014208, KK1_015102, KK1_023181, KK1_017623, KK1_018597, KK1_018599, KK1_013076, KK1_008339, KK1_010510, KK1_019879, KK1_019996, KK1_020462 -> Mixed, incl. ELMO domain, and Tubulin complex assembly
KK1_039389, KK1_038707, KK1_033207, KK1_032794, KK1_032718, KK1_031414, KK1_028989, KK1_001104, KK1_002822, KK1_014208, KK1_015102, KK1_023181, KK1_017623, KK1_010510, KK1_019996, KK1_020462 -> Mixed, incl. Domain in TBC and LysM domain containing proteins, and Carbonic anhydrase
KK1_038707, KK1_032794, KK1_002822, KK1_023181, KK1_019996 -> Domain in TBC and LysM domain containing proteins, and Negative regulation of organ growth
KK1_033207, KK1_032718, KK1_001104, KK1_015102, KK1_017623 -> Carbonic anhydrase, and 6-phosphofructo-2-kinase
KK1_044464, KK1_037607, KK1_036117, KK1_033346, KK1_029000, KK1_018597, KK1_018599, KK1_013076, KK1_008339, KK1_019879 -> ELMO domain, and Tubulin complex assembly
KK1_037607, KK1_033346, KK1_029000, KK1_013076, KK1_008339 -> Tubulin complex assembly
KK1_043975, KK1_027555, KK1_001477, KK1_021003, KK1_050382 -> Metal-dependent protein hydrolase, and tRNA 2-O-methyltransferase activity
KK1_048910, KK1_046900, KK1_046562, KK1_045177, KK1_041062, KK1_041058, KK1_041057, KK1_039252, KK1_037202, KK1_037201, KK1_036663, KK1_036428, KK1_035929, KK1_035817, KK1_033845, KK1_033464, KK1_032555, KK1_031458, KK1_027078, KK1_026932, KK1_000360, KK1_000648, KK1_001241, KK1_003172, KK1_004322, KK1_004607, KK1_014889, KK1_016153, KK1_017505, KK1_012302, KK1_013042, KK1_013048, KK1_013045, KK1_013046, KK1_013043, KK1_013275, KK1_013577, KK1_013578, KK1_021600, KK1_021633, KK1_009888, KK1_005153, KK1_007409, KK1_008123, KK1_008120, KK1_019831, KK1_019829, KK1_050484 -> Sugar/inositol transporter
KK1_048910, KK1_045177, KK1_041062, KK1_041058, KK1_041057, KK1_039252, KK1_037202, KK1_037201, KK1_036663, KK1_036428, KK1_035817, KK1_033845, KK1_031458, KK1_027078, KK1_026932, KK1_000360, KK1_000648, KK1_001241, KK1_003172, KK1_004322, KK1_004607, KK1_014889, KK1_016153, KK1_017505, KK1_012302, KK1_013042, KK1_013048, KK1_013045, KK1_013046, KK1_013043, KK1_013275, KK1_013577, KK1_013578, KK1_021600, KK1_021633, KK1_009888, KK1_005153, KK1_007409, KK1_008123, KK1_019831, KK1_019829, KK1_050484 -> Sugar/inositol transporter
KK1_045177, KK1_041062, KK1_041058, KK1_041057, KK1_039252, KK1_037202, KK1_037201, KK1_036663, KK1_036428, KK1_035817, KK1_033845, KK1_031458, KK1_000360, KK1_000648, KK1_001241, KK1_003172, KK1_004322, KK1_004607, KK1_014889, KK1_017505, KK1_012302, KK1_013042, KK1_013048, KK1_013045, KK1_013046, KK1_013043, KK1_013275, KK1_013578, KK1_021600, KK1_021633, KK1_009888, KK1_005153, KK1_007409, KK1_008123, KK1_019831, KK1_019829, KK1_050484 -> Sugar/inositol transporter
KK1_045177, KK1_041062, KK1_041058, KK1_041057, KK1_039252, KK1_037202, KK1_037201, KK1_036663, KK1_036428, KK1_035817, KK1_000360, KK1_000648, KK1_001241, KK1_003172, KK1_004322, KK1_004607, KK1_014889, KK1_012302, KK1_013042, KK1_013048, KK1_013045, KK1_013046, KK1_013043, KK1_013275, KK1_021600, KK1_021633, KK1_009888, KK1_007409, KK1_019831, KK1_019829, KK1_050484 -> Sugar/inositol transporter
KK1_045177, KK1_041062, KK1_041058, KK1_041057, KK1_039252, KK1_037202, KK1_037201, KK1_000360, KK1_001241, KK1_003172, KK1_004322, KK1_004607, KK1_014889, KK1_012302, KK1_013042, KK1_013048, KK1_013045, KK1_013043, KK1_013275, KK1_021600, KK1_021633, KK1_009888, KK1_007409, KK1_019831, KK1_050484 -> Sugar/inositol transporter
KK1_045177, KK1_041058, KK1_041057, KK1_039252, KK1_037201, KK1_000360, KK1_001241, KK1_004322, KK1_004607, KK1_014889, KK1_012302, KK1_013045, KK1_013275, KK1_021600, KK1_009888, KK1_007409, KK1_019831, KK1_050484 -> Sugar/inositol transporter
KK1_041058, KK1_041057, KK1_037201, KK1_001241, KK1_014889, KK1_012302, KK1_021600 -> Sugar transporter ERD6/Tret1-like, and Sugar transport protein STP/Polyol transporter PLT, plant
KK1_046894, KK1_038836, KK1_034892, KK1_033994, KK1_032309, KK1_030907, KK1_025161, KK1_017746, KK1_022502, KK1_009649, KK1_007780 -> Glycoside hydrolase family 31, and Glucosidase II beta subunit-like
KK1_045177, KK1_039252, KK1_000360, KK1_013045, KK1_009888, KK1_019831, KK1_050484 -> Sugar transport protein STP/Polyol transporter PLT, plant, and Glucose transporter GLUT
KK1_046894, KK1_034892, KK1_032309, KK1_030907, KK1_017746, KK1_022502 -> Glycoside hydrolase family 31, N-terminal domain, and Glucosidase II beta subunit-like
KK1_046900, KK1_046562, KK1_035929, KK1_033464, KK1_032555, KK1_008120 -> Sugar transport protein STP/MST-like, plant, and Phosphoenolpyruvate carboxylase activity
